Citric Acid Cycle in Mycobacterium koreense KCTC 19819
Subsystem of EMBL GEMs Mycobacterium koreense KCTC 19819, a genome-scale metabolic model of Mycobacterium koreense KCTC 19819. It holds 13 reactions and 21 genes.
The model file names no subsystems; reactions are grouped by the subsystem or pathway that their identifiers have in BiGG, VMH, KEGG or MetaCyc, so a group may be only a fragment of its pathway.

1. Oxoglutarate dehydrogenase (dihydrolipoamide S-succinyltransferase) (AKGDb), EC 2.3.1.61
   Coenzyme A + S Succinyldihydrolipoamide → Succinyl-CoA + Dihydrolipoamide  (cytosol)
   Genes: WP_085302043.1 or WP_085304594.1

2. Succinyl-CoA synthetase (ADP-forming) (SUCOAS), EC 6.2.1.5
   ATP + Coenzyme A + Succinate ⇌ ADP + Phosphate + Succinyl-CoA  (cytosol)
   Genes: WP_085303509.1 and WP_085303511.1

3. Fumarate reductase (FRD3), EC 1.3.99.1
   2-Demethylmenaquinol 8 + Fumarate → 2-Demethylmenaquinone 8 + Succinate  (cytosol)
   Genes: (WP_069390738.1 and WP_069391145.1 and WP_084228537.1 and WP_085304093.1) or (WP_069390739.1 and WP_069391145.1 and WP_084228537.1 and WP_085304093.1) or (WP_069391143.1 and WP_069391145.1 and WP_084228537.1 and WP_085304093.1)

4. Fumarase (FUM), EC 4.2.1.2
   Fumarate + H2O ⇌ L-Malate  (cytosol)
   Genes: WP_069392498.1

5. Malate dehydrogenase (MDH), EC 1.1.1.37
   L-Malate + Nicotinamide adenine dinucleotide ⇌ H+ + Nicotinamide adenine dinucleotide - reduced + Oxaloacetate  (cytosol)
   Genes: WP_085302796.1

6. Citrate synthase (CS), EC 2.3.3.3
   Acetyl-CoA + H2O + Oxaloacetate → Citrate + Coenzyme A + H+  (cytosol)
   Genes: WP_069391328.1 or WP_069391330.1 or WP_069392518.1

7. Aconitase (ACONT), EC 4.2.1.3
   Citrate ⇌ Isocitrate  (cytosol)
   Genes: WP_085301734.1

8. Isocitrate dehydrogenase (NADP) (ICDHyr), EC 1.1.1.42
   Isocitrate + Nicotinamide adenine dinucleotide phosphate ⇌ 2-Oxoglutarate + CO2 + Nicotinamide adenine dinucleotide phosphate - reduced  (cytosol)
   Genes: WP_069391132.1 or WP_085305685.1

9. 2 oxoglutarate decarboxylase (OXGDC), EC 4.1.1.71
   2-Oxoglutarate + H+ → CO2 + Succinic semialdehyde  (cytosol)
   Genes: WP_085305561.1

10. Malate dehydrogenase (ubiquinone 8 as acceptor) (MDH2)
   L-Malate + Ubiquinone-8 → Oxaloacetate + Ubiquinol-8  (cytosol)
   Genes: WP_085304851.1

11. Malate dehydrogenase (menaquinone 8 as acceptor) (MDH3)
   L-Malate + Menaquinone 8 → Menaquinol 8 + Oxaloacetate  (cytosol)
   Genes: WP_085304851.1

12. Fumarate reductase (FRD2)
   Fumarate + Menaquinol 8 → Menaquinone 8 + Succinate  (cytosol)
   Genes: (WP_069390738.1 and WP_069391145.1 and WP_084228537.1 and WP_085304093.1) or (WP_069390739.1 and WP_069391145.1 and WP_084228537.1 and WP_085304093.1) or (WP_069391143.1 and WP_069391145.1 and WP_084228537.1 and WP_085304093.1)

13. Succinate dehydrogenase (SUCD1), EC 1.3.5.1
   Flavin adenine dinucleotide reduced + Fumarate → Flavin adenine dinucleotide oxidized + Succinate  (cytosol)
   Genes: WP_085305689.1 or (WP_069390738.1 and WP_069391145.1 and WP_084228537.1 and WP_085304093.1) or (WP_069390739.1 and WP_069391145.1 and WP_084228537.1 and WP_085304093.1) or (WP_069391143.1 and WP_069391145.1 and WP_084228537.1 and WP_085304093.1)